Organism: Ceratophyllum demersum
Source: MapMan bin assignment (PLAZA 5.0)

Genes assigned to this bin (1):
- CDE02G2710

MapMan bin: Protein biosynthesis > organelle machinery > mitochondrial ribosome > small ribosomal subunit proteome > component mtRPS12
Identifier: 17.7.1.2.10
Parent bin: Protein biosynthesis > organelle machinery > mitochondrial ribosome > small ribosomal subunit proteome
